# Slc39a7
Organism: Mus musculus (translated from human by orthology)
Modification: phosphorylation
Evidence: text mining, prediction, high-throughput screens or automatic expansion of pathway diagrams; not curated as such by hand; the effect may be indirect
Protein name: Zinc transporter SLC39A7

Proteins and sites reported downstream:
Jun: Ser63 [REACH; PMID 28205653]
Rps6kb1: Ser447 [REACH; PMID 28205653]
Stat2: Tyr689 [REACH; PMID 28205653]
Stat5a: Tyr694 [REACH; PMID 28205653]
Wnk1: Thr58 [REACH; PMID 28205653]